Pathway: One carbon pool by folate - Streptomyces harbinensis
KEGG pathway shar00670
Organism: Streptomyces harbinensis (Prokaryotes > Bacteria > Actinomycetota > Streptomyces)
Derived from the reference map by orthology, which does not show that the pathway is active here.
Only part of this genome's gene assignments is listed here.
Class: Metabolism > Metabolism of cofactors and vitamins

Cysteine biosynthesis, homocysteine + serine => cysteine (module M00338, complete in this genome)
Step 1: L-Serine + L-Homocysteine => L-Cystathionine. L-Serine + L-Homocysteine <=> L-Cystathionine + H2O (R01290, EC 4.2.1.22). Catalysed by cystathionine beta-synthase: HUT13_11690.
Step 2: L-Cystathionine => L-Cysteine. L-Cystathionine + H2O <=> L-Cysteine + Ammonia + 2-Oxobutanoate (R01001, EC 4.4.1.1). Catalysed by cystathionine gamma-lyase: HUT13_13755.

Methionine degradation (module M00035, partly present)
Step 1: L-Methionine => S-Adenosyl-L-methionine. Orthophosphate + Diphosphate + S-Adenosyl-L-methionine <=> ATP + L-Methionine + H2O (R00177, EC 2.5.1.6). Catalysed by S-adenosylmethionine synthetase: HUT13_02350.
Step 2: S-Adenosyl-L-methionine => S-Adenosyl-L-homocysteine. Reaction R04858.
Step 3: S-Adenosyl-L-homocysteine => L-Homocysteine. S-Adenosyl-L-homocysteine + H2O <=> Adenosine + L-Homocysteine (R00192, EC 3.13.2.1). Catalysed by adenosylhomocysteinase: HUT13_11440.
Step 4: L-Serine + L-Homocysteine => L-Cystathionine. Reaction R01290 (HUT13_11690), as in step 1 of module M00338.

C1-unit interconversion, prokaryotes (module M00140, partly present)
Step 1: Tetrahydrofolate <=> 5,10-Methylenetetrahydrofolate. 5,10-Methylenetetrahydrofolate + Glycine + H2O <=> Tetrahydrofolate + L-Serine (R00945, EC 2.1.2.1). Catalysed by glycine hydroxymethyltransferase: HUT13_21415, HUT13_25365.
Step 2: 5,10-Methylenetetrahydrofolate <=> 5,10-Methenyltetrahydrofolate. 5,10-Methylenetetrahydrofolate + NADP+ <=> 5,10-Methenyltetrahydrofolate + NADPH (R01220, EC 1.5.1.5). Catalysed by methylenetetrahydrofolate dehydrogenase (NADP+) / methenyltetrahydrofolate cyclohydrolase: HUT13_08855, HUT13_17285.
Step 3: 5,10-Methenyltetrahydrofolate <=> 10-Formyltetrahydrofolate. 5,10-Methenyltetrahydrofolate + H2O <=> 10-Formyltetrahydrofolate + H+ (R01655, EC 3.5.4.9). Catalysed by methylenetetrahydrofolate dehydrogenase (NADP+) / methenyltetrahydrofolate cyclohydrolase: HUT13_08855, HUT13_17285; methenyltetrahydrofolate cyclohydrolase: HUT13_08850.
Step 4: 10-Formyltetrahydrofolate <=> Tetrahydrofolate. Reaction R00943.

Further reactions
Betaine aldehyde => Betaine. Betaine aldehyde + NAD+ + H2O <=> Betaine + NADH + 2 H+ (R02565, EC 1.2.1.8). Catalysed by betaine-aldehyde dehydrogenase: HUT13_22190.
Betaine aldehyde => Betaine. Betaine aldehyde + NADP+ + H2O <=> Betaine + NADPH + 2 H+ (R02566, EC 1.2.1.8). Catalysed by betaine-aldehyde dehydrogenase: HUT13_22190.
5-Methyltetrahydrofolate <=> Tetrahydrofolate. 5-Methyltetrahydrofolate + L-Homocysteine <=> Tetrahydrofolate + L-Methionine (R00946, EC 2.1.1.13). Catalysed by 5-methyltetrahydrofolate--homocysteine methyltransferase: metH (HUT13_03170).
Tetrahydrofolate <=> 5,10-Methylenetetrahydrofolate. [Protein]-S8-aminomethyldihydrolipoyllysine + Tetrahydrofolate <=> Dihydrolipoylprotein + 5,10-Methylenetetrahydrofolate + Ammonia (R04125, EC 2.1.2.10). Catalysed by glycine cleavage system T protein (aminomethyltransferase): gcvT (HUT13_21425).
5,10-Methylenetetrahydrofolate <=> Tetrahydrofolate. 5,10-Methylenetetrahydrofolate + dUMP + NADPH + H+ <=> Tetrahydrofolate + dTMP + NADP+ (R06613, EC 2.1.1.148). Catalysed by thymidylate synthase (FAD): HUT13_22520.
5,10-Methylenetetrahydrofolate => 5-Methyltetrahydrofolate. 5-Methyltetrahydrofolate + NAD+ <=> 5,10-Methylenetetrahydrofolate + NADH + H+ (R07168, EC 1.5.1.54). Catalysed by methylenetetrahydrofolate reductase (NADH): metF (HUT13_05950).
5,10-Methenyltetrahydrofolate => Folinic acid. Folinic acid <=> 5,10-Methenyltetrahydrofolate + H2O (R02300, EC 2.1.2.10). Catalysed by glycine cleavage system T protein (aminomethyltransferase): gcvT.
Folinic acid => 5,10-Methenyltetrahydrofolate. ATP + Folinic acid + H+ <=> ADP + Orthophosphate + 5,10-Methenyltetrahydrofolate (R02301, EC 6.3.3.2). Catalysed by 5-formyltetrahydrofolate cyclo-ligase: HUT13_08795.
5,10-Methenyltetrahydrofolate => Tetrahydrofolate. 5'-Phosphoribosylglycinamide + 5,10-Methenyltetrahydrofolate + H2O <=> 5'-Phosphoribosyl-N-formylglycinamide + Tetrahydrofolate (R04326, EC 2.1.2.2). Catalysed by phosphoribosylglycinamide formyltransferase 1: HUT13_17260.
10-Formyltetrahydrofolate => Tetrahydrofolate. 10-Formyltetrahydrofolate + H2O <=> Formate + Tetrahydrofolate (R00944, EC 3.5.1.10). Catalysed by formyltetrahydrofolate deformylase: purU (HUT13_16895).
10-Formyltetrahydrofolate <=> Tetrahydrofolate. 10-Formyltetrahydrofolate + 5'-Phosphoribosylglycinamide <=> Tetrahydrofolate + 5'-Phosphoribosyl-N-formylglycinamide (R04325, EC 2.1.2.2). Catalysed by phosphoribosylglycinamide formyltransferase 1: HUT13_17260.
10-Formyltetrahydrofolate <=> Tetrahydrofolate. 10-Formyltetrahydrofolate + 1-(5'-Phosphoribosyl)-5-amino-4-imidazolecarboxamide <=> Tetrahydrofolate + 1-(5'-Phosphoribosyl)-5-formamido-4-imidazolecarboxamide (R04560, EC 2.1.2.3). Catalysed by phosphoribosylaminoimidazolecarboxamide formyltransferase / IMP cyclohydrolase: purH (HUT13_17265).
L-Homocysteine => L-Methionine. S-Methyl-L-methionine + L-Homocysteine <=> 2 L-Methionine (R11063, EC 2.1.1.10). Catalysed by homocysteine S-methyltransferase: mmuM (HUT13_23100).

Other genes on the map
gcvP (HUT13_02150): aminomethyl-transferring glycine dehydrogenase [K00281; EC 1.4.4.2]
lpdA (HUT13_06285): dihydrolipoyl dehydrogenase [K00382; EC 1.8.1.4]
lpdA (HUT13_12285): dihydrolipoyl dehydrogenase [K00382; EC 1.8.1.4]
gcvH (HUT13_21420): glycine cleavage system H protein [K02437]

Modules complete in this genome
Cysteine biosynthesis, homocysteine + serine => cysteine (M00338)
Glycine cleavage system (M00621)
